Phenylacetate degradation in Nocardioides ginsengisegetis

Class: Aromatic compound metabolism. Proteins placed by automatic annotation (unreviewed entries).

Member: phenylacetate--CoA ligase (EC 6.2.1.30). Genes: FB382_001577 (A0A7W3IZ12), FB382_000622 (A0A7W3P8F7)
  2-phenylacetate + ATP + CoA = phenylacetyl-CoA + AMP + diphosphate [RHEA:20956]
